Fatty Acid Degradation in Microbacterium profundi Shh49
Subsystem of EMBL GEMs Microbacterium profundi Shh49, a genome-scale metabolic model of Microbacterium profundi Shh49. It holds 3 reactions and 5 genes.
The model file names no subsystems; reactions are grouped by the subsystem or pathway that their identifiers have in BiGG, VMH, KEGG or MetaCyc, so a group may be only a fragment of its pathway.

reaction | equation | compartment | EC | gene rule | PMID
Acyl-CoA dehydrogenase (butanoyl-CoA) | Crotonoyl-CoA + H+ + NADH -> Butanoyl-CoA + NAD+ | cytosol | 1.3.99.2 | WP_033105275.1 or WP_033107008.1 or WP_052166989.1 | -
Acyl-CoA dehydrogenase (hexanoyl-CoA) | H+ + Trans-Hex-2-enoyl-CoA + NADH -> Hexanoyl-CoA (n-C6:0CoA) + NAD+ | cytosol | 1.3.1.44 | WP_033105275.1 or WP_033107008.1 or WP_052166989.1 | -
Fatty acid  CoA ligase  tetradecanoate | ATP + CoA + Tetradecanoate (n-C14:0) -> AMP + Diphosphate + Tetradecanoyl-CoA (n-C14:0CoA) | cytosol | - | WP_033105157.1 or WP_033107211.1 | -